7-cyano-7-deazaguanine biosynthesis in Pseudomonas kuykendallii

Class: Purine metabolism. Proteins placed by automatic annotation (unreviewed entries).

Member: 7-cyano-7-deazaguanine synthase (EC 6.3.4.20). Genes: queC (SAMN05216287_2294, A0A1H2ZFX2)
  7-carboxy-7-carbaguanine + NH4(+) + 2 ATP = 7-cyano-7-carbaguanine + 2 AMP + 2 diphosphate + 2 H(+) [RHEA:27982]
